7-cyano-7-deazaguanine biosynthesis in Photorhabdus thracensis

Class: Purine metabolism. Proteins placed by automatic annotation (unreviewed entries).

Member: 6-carboxytetrahydropterin synthase (EC 4.1.2.50). Genes: VY86_04190 (A0A0F7LHR8)
  7,8-dihydroneopterin 3'-triphosphate + H2O = 6-carboxy-5,6,7,8-tetrahydropterin + triphosphate + acetaldehyde + 2 H(+) [RHEA:27966]
Member: 7-carboxy-7-deazaguanine synthase (EC 4.3.99.3). Genes: queE (VY86_04195, A0A0F7LV44)
  6-carboxy-5,6,7,8-tetrahydropterin + H(+) = 7-carboxy-7-carbaguanine + NH4(+) [RHEA:27974]
Member: 7-cyano-7-deazaguanine synthase (EC 6.3.4.20). Genes: queC (VY86_02805, A0A0F7LK20)
  7-carboxy-7-carbaguanine + NH4(+) + 2 ATP = 7-cyano-7-carbaguanine + 2 AMP + 2 diphosphate + 2 H(+) [RHEA:27982]
